Thiamine biosynthesis in Basilea psittacipulmonis DSM 24701

Genome GCF_000743945.1 (Betaproteobacteria); 6 of 11 orthologous groups present.

- ThiC, 4-amino-2-methyl-5-hydroxymethylpyrimidine (HMP) synthase ThiC (COG0422; EC 4.1.99.17): IX83_RS03420 (WP_038499208.1, 624 aa)
- ThiD, Hydroxymethylpyrimidine/phosphomethylpyrimidine kinase (COG0351; EC 2.7.1.49;EC 2.7.4.7): IX83_RS06340 (WP_038500434.1, 280 aa)
- ThiS, Sulfur carrier protein ThiS (COG2104): IX83_RS06715 (WP_038500608.1, 71 aa)
- ThiE, Thiamine monophosphate synthase (COG0352; EC 2.5.1.3): IX83_RS01990 (WP_038498611.1, 320 aa), IX83_RS02060 (WP_051919074.1, 237 aa)
- ThiG, Thiazole synthase ThiGH, ThiG subunit (COG2022; EC 2.8.1.10): IX83_RS06710 (WP_038500606.1, 261 aa)
- ThiL, Thiamine monophosphate kinase (COG0611; EC 2.7.4.16): IX83_RS03340 (WP_038499177.1, 309 aa)
Not found in this genome: ThiI (COG0301), ThiH (COG1060), ThiM (COG2145), ThiN (COG1564), ThiR (COG1992)
